Photosynthesis > photophosphorylation > chlororespiration > NADH dehydrogenase-like (NDH) complex > assembly and maintenance > Cpn60 chaperonin heterodimer > subunit alpha
Dioscorea dumetorum, MapMan bin assignment (PLAZA 5.0)

Identifier: 1.1.8.1.6.2.1
Parent bin: Photosynthesis > photophosphorylation > chlororespiration > NADH dehydrogenase-like (NDH) complex > assembly and maintenance > Cpn60 chaperonin heterodimer

Genes assigned to this bin (4):
- DDU045G0013
- DDU407G0055
- DDU479G0070
- DDU732G0075
